One subsystem of EMBL GEMs Wolinella succinogenes DSM 1740 DSMZ 1740, a genome-scale metabolic model of Wolinella succinogenes DSM 1740 DSMZ 1740: 104 reactions and 8 genes.
The model file names no subsystems; reactions are grouped by the subsystem or pathway that their identifiers have in BiGG, VMH, KEGG or MetaCyc, so a group may be only a fragment of its pathway.

1. 2-acyl-glycerophospho-ethanolamine acyltransferase (n-C12:0)
   2-Acyl-sn-glycero-3-phosphoethanolamine (n-C12:0) + ATP + Dodecanoate (n-C12:0) → AMP + Phosphatidylethanolamine (didodecanoyl, n-C12:0) + Diphosphate  (cytosol)

2. 2-acyl-glycerophospho-ethanolamine acyltransferase (n-C14:0)
   2-Acyl-sn-glycero-3-phosphoethanolamine (n-C14:0) + ATP + Tetradecanoate (n-C14:0) → AMP + Phosphatidylethanolamine (ditetradecanoyl, n-C14:0) + Diphosphate  (cytosol)

3. 2-acyl-glycerophospho-ethanolamine acyltransferase (n-C14:1)
   2-Acyl-sn-glycero-3-phosphoethanolamine (n-C14:1) + ATP + Tetradecenoate (n-C14:1) → AMP + Phosphatidylethanolamine (ditetradec-7-enoyl, n-C14:1) + Diphosphate  (cytosol)

4. 2-acyl-glycerophospho-ethanolamine acyltransferase (n-C16:0), EC 2.3.1.40
   2-Acyl-sn-glycero-3-phosphoethanolamine (n-C16:0) + ATP + Hexadecanoate (n-C16:0) → AMP + Phosphatidylethanolamine (dihexadecanoyl, n-C16:0) + Diphosphate  (cytosol)

5. 2-acyl-glycerophospho-ethanolamine acyltransferase (n-C16:1)
   2-Acyl-sn-glycero-3-phosphoethanolamine (n-C16:1) + ATP + Hexadecenoate (n-C16:1) → AMP + Phosphatidylethanolamine (dihexadec-9enoyl, n-C16:1) + Diphosphate  (cytosol)

6. 2-acyl-glycerophospho-ethanolamine acyltransferase (n-C18:0), EC 2.3.1.40
   2-Acyl-sn-glycero-3-phosphoethanolamine (n-C18:0) + ATP + Octadecanoate (n-C18:0) → AMP + Phosphatidylethanolamine (dioctadecanoyl, n-C18:0) + Diphosphate  (cytosol)

7. 2-acyl-glycerophospho-ethanolamine acyltransferase (n-C18:1)
   2-Acyl-sn-glycero-3-phosphoethanolamine (n-C18:1) + ATP + Octadecenoate (n-C18:1) → AMP + Phosphatidylethanolamine (dioctadec-11-enoyl, n-C18:1) + Diphosphate  (cytosol)

8. 2-acyl-glycerophospho-glycerol acyltransferase (n-C12:0)
   2-Acyl-sn-glycero-3-phosphoglycerol (n-C12:0) + ATP + Dodecanoate (n-C12:0) → AMP + Phosphatidylglycerol (didodecanoyl, n-C12:0) + Diphosphate  (cytosol)

9. 2-acyl-glycerophospho-glycerol acyltransferase (n-C14:0)
   2-Acyl-sn-glycero-3-phosphoglycerol (n-C14:0) + ATP + Tetradecanoate (n-C14:0) → AMP + Phosphatidylglycerol (ditetradecanoyl, n-C14:0) + Diphosphate  (cytosol)

10. 2-acyl-glycerophospho-glycerol acyltransferase (n-C14:1)
   2-Acyl-sn-glycero-3-phosphoglycerol (n-C14:1) + ATP + Tetradecenoate (n-C14:1) → AMP + Phosphatidylglycerol (ditetradec-7-enoyl, n-C14:1) + Diphosphate  (cytosol)

11. 2-acyl-glycerophospho-glycerol acyltransferase (n-C16:0)
   2-Acyl-sn-glycero-3-phosphoglycerol (n-C16:0) + ATP + Hexadecanoate (n-C16:0) → AMP + Phosphatidylglycerol (dihexadecanoyl, n-C16:0) + Diphosphate  (cytosol)

12. 2-acyl-glycerophospho-glycerol acyltransferase (n-C16:1)
   2-Acyl-sn-glycero-3-phosphoglycerol (n-C16:1) + ATP + Hexadecenoate (n-C16:1) → AMP + Phosphatidylglycerol (dihexadec-9-enoyl, n-C16:1) + Diphosphate  (cytosol)

13. 2-acyl-glycerophospho-glycerol acyltransferase (n-C18:0)
   2-Acyl-sn-glycero-3-phosphoglycerol (n-C18:0) + ATP + Octadecanoate (n-C18:0) → AMP + Phosphatidylglycerol (dioctadecanoyl, n-C18:0) + Diphosphate  (cytosol)

14. 2-acyl-glycerophospho-glycerol acyltransferase (n-C18:1)
   2-Acyl-sn-glycero-3-phosphoglycerol (n-C18:1) + ATP + Octadecenoate (n-C18:1) → AMP + Phosphatidylglycerol (dioctadec-11-enoyl, n-C18:1) + Diphosphate  (cytosol)

15. Acyl-(acyl carrier protein):phosphate acyltransferase (C12:0)
   Dodecanoyl-ACP (n-C12:0ACP) + H+ + Phosphate → Acyl carrier protein + Dodecanoly-phosphate (n-C12:0)  (cytosol)
   Genes: WP_011139774.1

16. Acyl-phosphate:glycerol-3-phosphate acyltransferase (C12:0)
   Dodecanoly-phosphate (n-C12:0) + Glycerol 3-phosphate → 1-dodecanoyl-sn-glycerol 3-phosphate + H+ + Phosphate  (cytosol)
   Genes: WP_011137978.1

17. 1-tetradecanoyl-sn-glycerol 3-phosphate O-acyltransferase (n-C12:0), EC 2.3.1.51
   1-dodecanoyl-sn-glycerol 3-phosphate + Dodecanoyl-ACP (n-C12:0ACP) → Acyl carrier protein + 1,2-didodecanoyl-sn-glycerol 3-phosphate  (cytosol)
   Genes: WP_011139762.1

18. CDP-diacylglycerol synthetase (n-C12:0), EC 2.7.7.41
   CTP + H+ + 1,2-didodecanoyl-sn-glycerol 3-phosphate → CDP-1,2-didodecanoylglycerol + Diphosphate  (cytosol)
   Genes: WP_081454399.1

19. Phosphatidylglycerol synthase (n-C12:0), EC 2.7.8.5
   CDP-1,2-didodecanoylglycerol + Glycerol 3-phosphate → CMP + H+ + Phosphatidylglycerophosphate (didodecanoyl, n-C12:0)  (cytosol)

20. Acyl-(acyl carrier protein):phosphate acyltransferase (C14:0)
   H+ + Myristoyl-ACP (n-C14:0ACP) + Phosphate → Acyl carrier protein + Tetradecanoyl-phosphate (n-C14:0)  (cytosol)
   Genes: WP_011139774.1

21. Acyl-phosphate:glycerol-3-phosphate acyltransferase (C14:0)
   Glycerol 3-phosphate + Tetradecanoyl-phosphate (n-C14:0) → 1-tetradecanoyl-sn-glycerol 3-phosphate + H+ + Phosphate  (cytosol)
   Genes: WP_011137978.1

22. 1-tetradecanoyl-sn-glycerol 3-phosphate O-acyltransferase (n-C14:0), EC 2.3.1.51
   1-tetradecanoyl-sn-glycerol 3-phosphate + Myristoyl-ACP (n-C14:0ACP) → Acyl carrier protein + 1,2-ditetradecanoyl-sn-glycerol 3-phosphate  (cytosol)
   Genes: WP_011139762.1

23. CDP-diacylglycerol synthetase (n-C14:0), EC 2.7.7.41
   CTP + H+ + 1,2-ditetradecanoyl-sn-glycerol 3-phosphate → CDP-1,2-ditetradecanoylglycerol + Diphosphate  (cytosol)
   Genes: WP_081454399.1

24. Phosphatidylglycerol synthase (n-C14:0)
   CDP-1,2-ditetradecanoylglycerol + Glycerol 3-phosphate → CMP + H+ + Phosphatidylglycerophosphate (ditetradecanoyl, n-C14:0)  (cytosol)

25. Acyl-(acyl carrier protein):phosphate acyltransferase (C14:1)
   H+ + Phosphate + Cis-tetradec-7-enoyl-[acyl-carrier protein] (n-C14:1) → Acyl carrier protein + Tetradecanoyl-phosphate (n-C14:1)  (cytosol)
   Genes: WP_011139774.1

26. Acyl-phosphate:glycerol-3-phosphate acyltransferase (C14:1)
   Glycerol 3-phosphate + Tetradecanoyl-phosphate (n-C14:1) → 1-tetradec-7-enoyl-sn-glycerol 3-phosphate + H+ + Phosphate  (cytosol)
   Genes: WP_011137978.1

27. 1-tetradec-7-enoyl-sn-glycerol 3-phosphate O-acyltransferase (n-C14:1), EC 2.3.1.51
   1-tetradec-7-enoyl-sn-glycerol 3-phosphate + Cis-tetradec-7-enoyl-[acyl-carrier protein] (n-C14:1) → Acyl carrier protein + 1,2-ditetradec-7-enoyl-sn-glycerol 3-phosphate  (cytosol)

28. Acyl-(acyl carrier protein):phosphate acyltransferase (C16:0)
   H+ + Palmitoyl-ACP (n-C16:0ACP) + Phosphate → Acyl carrier protein + Hexadecanoyl-phosphate (n-C16:0)  (cytosol)
   Genes: WP_011139774.1

29. Acyl-phosphate:glycerol-3-phosphate acyltransferase (C16:0)
   Glycerol 3-phosphate + Hexadecanoyl-phosphate (n-C16:0) → 1-hexadecanoyl-sn-glycerol 3-phosphate + H+ + Phosphate  (cytosol)
   Genes: WP_011137978.1

30. 1-hexadecanoyl-sn-glycerol 3-phosphate O-acyltransferase (n-C16:0), EC 2.3.1.51
   1-hexadecanoyl-sn-glycerol 3-phosphate + Palmitoyl-ACP (n-C16:0ACP) → Acyl carrier protein + 1,2-dihexadecanoyl-sn-glycerol 3-phosphate  (cytosol)
   Genes: WP_011139762.1

31. CDP-diacylglycerol synthetase (n-C16:0), EC 2.7.7.41
   CTP + H+ + 1,2-dihexadecanoyl-sn-glycerol 3-phosphate → CDP-1,2-dihexadecanoylglycerol + Diphosphate  (cytosol)
   Genes: WP_081454399.1

32. CDP-Diacylglycerol pyrophostatase (n-C16:0), EC 3.6.1.26
   CDP-1,2-dihexadecanoylglycerol + H2O → CMP + 2 H+ + 1,2-dihexadecanoyl-sn-glycerol 3-phosphate  (cytosol)

33. Phosphatidate phosphatase (n-C16:0), EC 3.1.3.4
   H2O + 1,2-dihexadecanoyl-sn-glycerol 3-phosphate → 1,2-Diacyl-sn-glycerol (dihexadecanoyl, n-C16:0) + Phosphate  (cytosol)

34. Diacylglycerol kinase (n-C16:0), EC 2.7.1.107
   1,2-Diacyl-sn-glycerol (dihexadecanoyl, n-C16:0) + ATP → ADP + H+ + 1,2-dihexadecanoyl-sn-glycerol 3-phosphate  (cytosol)
   Genes: WP_011138573.1

35. Acyl-(acyl carrier protein):phosphate acyltransferase (C16:1)
   H+ + Cis-hexadec-9-enoyl-[acyl-carrier protein] (n-C16:1) + Phosphate → Acyl carrier protein + Hexadecanoyl-phosphate (n-C16:1)  (cytosol)
   Genes: WP_011139774.1

36. Acyl-phosphate:glycerol-3-phosphate acyltransferase (C16:1)
   Glycerol 3-phosphate + Hexadecanoyl-phosphate (n-C16:1) → 1-hexadec-9-enoyl-sn-glycerol 3-phosphate + H+ + Phosphate  (cytosol)
   Genes: WP_011137978.1

37. 1-hexadec-7-enoyl-sn-glycerol 3-phosphate O-acyltransferase (n-C16:1), EC 2.3.1.51
   1-hexadec-9-enoyl-sn-glycerol 3-phosphate + Cis-hexadec-9-enoyl-[acyl-carrier protein] (n-C16:1) → Acyl carrier protein + 1,2-dihexadec-9-enoyl-sn-glycerol 3-phosphate  (cytosol)
   Genes: WP_011139762.1

38. CDP-diacylglycerol synthetase (n-C16:1), EC 2.7.7.41
   CTP + H+ + 1,2-dihexadec-9-enoyl-sn-glycerol 3-phosphate → CDP-1,2-dihexadec-9-enoylglycerol + Diphosphate  (cytosol)
   Genes: WP_081454399.1

39. Phosphatidylglycerol synthase (n-C16:1), EC 2.7.8.5
   CDP-1,2-dihexadec-9-enoylglycerol + Glycerol 3-phosphate → CMP + H+ + Phosphatidylglycerophosphate (dihexadec-9-enoyl, n-C16:1)  (cytosol)

40. Acyl-(acyl carrier protein):phosphate acyltransferase (C18:0)
   H+ + Octadecanoyl-ACP (n-C18:0ACP) + Phosphate → Acyl carrier protein + Octadecanoyl-phosphate (n-C18:0)  (cytosol)
   Genes: WP_011139774.1

41. Acyl-phosphate:glycerol-3-phosphate acyltransferase (C18:0)
   Glycerol 3-phosphate + Octadecanoyl-phosphate (n-C18:0) → 1-octadecanoyl-sn-glycerol 3-phosphate + H+ + Phosphate  (cytosol)
   Genes: WP_011137978.1

42. 1-octadecanoyl-sn-glycerol 3-phosphate O-acyltransferase (n-C18:0), EC 2.3.1.51
   1-octadecanoyl-sn-glycerol 3-phosphate + Octadecanoyl-ACP (n-C18:0ACP) → Acyl carrier protein + 1,2-dioctadecanoyl-sn-glycerol 3-phosphate  (cytosol)
   Genes: WP_011139762.1

43. CDP-diacylglycerol synthetase (n-C18:0), EC 2.7.7.41
   CTP + H+ + 1,2-dioctadecanoyl-sn-glycerol 3-phosphate → CDP-1,2-dioctadecanoylglycerol + Diphosphate  (cytosol)
   Genes: WP_081454399.1

44. Phosphatidylglycerol synthase (n-C18:0), EC 2.7.8.5
   CDP-1,2-dioctadecanoylglycerol + Glycerol 3-phosphate → CMP + H+ + Phosphatidylglycerophosphate (dioctadecanoyl, n-C18:0)  (cytosol)

45. Acyl-(acyl carrier protein):phosphate acyltransferase (C18:1)
   H+ + Cis-octadec-11-enoyl-[acyl-carrier protein] (n-C18:1) + Phosphate → Acyl carrier protein + Octadecanoyl-phosphate (n-C18:1)  (cytosol)
   Genes: WP_011139774.1

46. Acyl-phosphate:glycerol-3-phosphate acyltransferase (C18:1)
   Glycerol 3-phosphate + Octadecanoyl-phosphate (n-C18:1) → 1-octadec-11-enoyl-sn-glycerol 3-phosphate + H+ + Phosphate  (cytosol)
   Genes: WP_011137978.1

47. 1-octadec-7-enoyl-sn-glycerol 3-phosphate O-acyltransferase (n-C18:1), EC 2.3.1.51
   1-octadec-11-enoyl-sn-glycerol 3-phosphate + Cis-octadec-11-enoyl-[acyl-carrier protein] (n-C18:1) → Acyl carrier protein + 1,2-dioctadec-11-enoyl-sn-glycerol 3-phosphate  (cytosol)
   Genes: WP_011139762.1

48. CDP-diacylglycerol synthetase (n-C18:1), EC 2.7.7.41
   CTP + H+ + 1,2-dioctadec-11-enoyl-sn-glycerol 3-phosphate → CDP-1,2-dioctadec-11-enoylglycerol + Diphosphate  (cytosol)
   Genes: WP_081454399.1

49. Phosphatidylglycerol synthase (n-C18:1), EC 2.7.8.5
   CDP-1,2-dioctadec-11-enoylglycerol + Glycerol 3-phosphate → CMP + H+ + Phosphatidylglycerophosphate (dioctadec-11-enoyl, n-C18:1)  (cytosol)

50. Phosphatidylserine syntase (n-C18:1), EC 2.7.8.8
   CDP-1,2-dioctadec-11-enoylglycerol + L-Serine → CMP + H+ + Phosphatidylserine (dioctadec-11-enoyl, n-C18:1)  (cytosol)

51. Phosphatidylserine decarboxylase (n-C18:1), EC 4.1.1.65
   H+ + Phosphatidylserine (dioctadec-11-enoyl, n-C18:1) → CO2 + Phosphatidylethanolamine (dioctadec-11-enoyl, n-C18:1)  (cytosol)

52. Diacylglycerol kinase (n-C14:0)
   1,2-Diacyl-sn-glycerol (ditetradecanoyl, n-C14:0) + ATP → ADP + H+ + 1,2-ditetradecanoyl-sn-glycerol 3-phosphate  (cytosol)
   Genes: WP_011138573.1

53. Diacylglycerol kinase (n-C14:1)
   1,2-Diacyl-sn-glycerol (ditetradec-7-enoyl, n-C14:1) + ATP → ADP + H+ + 1,2-ditetradec-7-enoyl-sn-glycerol 3-phosphate  (cytosol)
   Genes: WP_011138573.1

54. Diacylglycerol kinase (n-C18:0)
   1,2-Diacyl-sn-glycerol (dioctadecanoyl, n-C18:0) + ATP → ADP + H+ + 1,2-dioctadecanoyl-sn-glycerol 3-phosphate  (cytosol)
   Genes: WP_011138573.1

55. Diacylglycerol kinase (n-C18:1)
   1,2-Diacyl-sn-glycerol (dioctadec-11-enoyl, n-C18:1) + ATP → ADP + H+ + 1,2-dioctadec-11-enoyl-sn-glycerol 3-phosphate  (cytosol)
   Genes: WP_011138573.1

56. Glycerol-3-phosphate dehydrogenase (NAD), EC 1.1.1.94
   Glycerol 3-phosphate + NAD+ ⇌ Dihydroxyacetone phosphate + H+ + NADH  (cytosol)
   Genes: WP_011138670.1 or WP_011139788.1

57. Phosphatidate phosphatase (periplasmic, n-C14:1)
   H2O + 1,2-ditetradec-7-enoyl-sn-glycerol 3-phosphate → 1,2-Diacyl-sn-glycerol (ditetradec-7-enoyl, n-C14:1) + Phosphate  (periplasm)

58. Phosphatidylglycerol phosphate phosphatase (periplasm, n-C14:0), EC 3.1.3.27
   H2O + Phosphatidylglycerophosphate (didodecanoyl, n-C12:0) → Phosphatidylglycerol (didodecanoyl, n-C12:0) + Phosphate  (periplasm)

59. Phospholipase A1 (phosphatidylglycerol, n-C12:0) (periplasm)
   H2O + Phosphatidylglycerol (didodecanoyl, n-C12:0) → 2-Acyl-sn-glycero-3-phosphoglycerol (n-C12:0) + Dodecanoate (n-C12:0) + H+  (periplasm)
   Genes: WP_011137992.1

60. Phospholipase A2 (phosphatidylglycerol, n-C12:0) (periplasm)
   H2O + Phosphatidylglycerol (didodecanoyl, n-C12:0) → 1-Acyl-sn-glycero-3-phosphoglycerol (n-C12:0) + Dodecanoate (n-C12:0) + H+  (periplasm)
   Genes: WP_011137992.1

61. Lysophospholipase L1 (2-acylglycerophosphoglycerol, n-C12:0) (periplasm)
   1-Acyl-sn-glycero-3-phosphoglycerol (n-C12:0) + H2O → Dodecanoate (n-C12:0) + Glycerophosphoglycerol + H+  (periplasm)

62. Phosphatidylglycerol phosphate phosphatase (periplasm, n-C14:0)
   H2O + Phosphatidylglycerophosphate (ditetradecanoyl, n-C14:0) → Phosphatidylglycerol (ditetradecanoyl, n-C14:0) + Phosphate  (periplasm)

63. Cardiolipin synthase (periplasmic, n-C14:0)
   2 Phosphatidylglycerol (ditetradecanoyl, n-C14:0) ⇌ Cardiolipin (tetratetradecanoyl, n-C14:0) + Glycerol  (periplasm)

64. Cardiolipin hydrolase (periplasm, n-C14:0)
   Cardiolipin (tetratetradecanoyl, n-C14:0) + H2O → H+ + 1,2-ditetradecanoyl-sn-glycerol 3-phosphate + Phosphatidylglycerol (ditetradecanoyl, n-C14:0)  (periplasm)

65. Phosphatidate phosphatase (periplasmic, n-C14:0)
   H2O + 1,2-ditetradecanoyl-sn-glycerol 3-phosphate → 1,2-Diacyl-sn-glycerol (ditetradecanoyl, n-C14:0) + Phosphate  (periplasm)

66. Phospholipase A2 (phosphatidate, n-C14:0) (periplasm), EC 3.1.1.4
   H2O + 1,2-ditetradecanoyl-sn-glycerol 3-phosphate → 1-tetradecanoyl-sn-glycerol 3-phosphate + H+ + Tetradecanoate (n-C14:0)  (periplasm)
   Genes: WP_011137992.1

67. Lysophospholipase L1 (2-acylglycerophosphotidate, n-C14:0) (periplasm), EC 3.1.1.5
   1-tetradecanoyl-sn-glycerol 3-phosphate + H2O → Glycerol 3-phosphate + H+ + Tetradecanoate (n-C14:0)  (periplasm)

68. Phospholipase A1 (phosphatidylglycerol, n-C14:0) (periplasm)
   H2O + Phosphatidylglycerol (ditetradecanoyl, n-C14:0) → 2-Acyl-sn-glycero-3-phosphoglycerol (n-C14:0) + H+ + Tetradecanoate (n-C14:0)  (periplasm)
   Genes: WP_011137992.1

69. Cardiolipin synthase (periplasmic, n-C18:0)
   2 Phosphatidylglycerol (dioctadecanoyl, n-C18:0) ⇌ Cardiolipin (tetraoctadecanoyl, n-C18:0) + Glycerol  (periplasm)

70. Cardiolipin hydrolase (periplasm, n-C18:0)
   Cardiolipin (tetraoctadecanoyl, n-C18:0) + H2O → H+ + 1,2-dioctadecanoyl-sn-glycerol 3-phosphate + Phosphatidylglycerol (dioctadecanoyl, n-C18:0)  (periplasm)

71. Phosphatidate phosphatase (periplasmic, n-C18:0)
   H2O + 1,2-dioctadecanoyl-sn-glycerol 3-phosphate → 1,2-Diacyl-sn-glycerol (dioctadecanoyl, n-C18:0) + Phosphate  (periplasm)

72. Phospholipase A2 (phosphatidate, n-C18:0) (periplasm), EC 3.1.1.4
   H2O + 1,2-dioctadecanoyl-sn-glycerol 3-phosphate → 1-octadecanoyl-sn-glycerol 3-phosphate + H+ + Octadecanoate (n-C18:0)  (periplasm)
   Genes: WP_011137992.1

73. Lysophospholipase L1 (2-acylglycerophosphotidate, n-C18:0) (periplasm), EC 3.1.1.5
   1-octadecanoyl-sn-glycerol 3-phosphate + H2O → Glycerol 3-phosphate + H+ + Octadecanoate (n-C18:0)  (periplasm)

74. Phospholipase A1 (phosphatidylglycerol, n-C18:0) (periplasm)
   H2O + Phosphatidylglycerol (dioctadecanoyl, n-C18:0) → 2-Acyl-sn-glycero-3-phosphoglycerol (n-C18:0) + H+ + Octadecanoate (n-C18:0)  (periplasm)
   Genes: WP_011137992.1

75. Cardiolipin synthase (periplasmic, n-C18:1)
   2 Phosphatidylglycerol (dioctadec-11-enoyl, n-C18:1) ⇌ Cardiolipin (tetraoctadec-11-enoyl, n-C18:1) + Glycerol  (periplasm)

76. Cardiolipin hydrolase (periplasm, n-C18:1)
   Cardiolipin (tetraoctadec-11-enoyl, n-C18:1) + H2O → H+ + 1,2-dioctadec-11-enoyl-sn-glycerol 3-phosphate + Phosphatidylglycerol (dioctadec-11-enoyl, n-C18:1)  (periplasm)

77. Phosphatidate phosphatase (periplasmic, n-C18:1)
   H2O + 1,2-dioctadec-11-enoyl-sn-glycerol 3-phosphate → 1,2-Diacyl-sn-glycerol (dioctadec-11-enoyl, n-C18:1) + Phosphate  (periplasm)

78. Phospholipase A2 (phosphatidate, n-C18:1) (periplasm)
   H2O + 1,2-dioctadec-11-enoyl-sn-glycerol 3-phosphate → 1-octadec-11-enoyl-sn-glycerol 3-phosphate + H+ + Octadecenoate (n-C18:1)  (periplasm)
   Genes: WP_011137992.1

79. Lysophospholipase L1 (2-acylglycerophosphotidate, n-C18:1) (periplasm)
   1-octadec-11-enoyl-sn-glycerol 3-phosphate + H2O → Glycerol 3-phosphate + H+ + Octadecenoate (n-C18:1)  (periplasm)

80. Phospholipase A1 (phosphatidylglycerol, n-C18:1) (periplasm)
   H2O + Phosphatidylglycerol (dioctadec-11-enoyl, n-C18:1) → 2-Acyl-sn-glycero-3-phosphoglycerol (n-C18:1) + H+ + Octadecenoate (n-C18:1)  (periplasm)
   Genes: WP_011137992.1

81. Phosphatidylglycerol phosphate phosphatase (periplasm, n-C16:1), EC 3.1.3.27
   H2O + Phosphatidylglycerophosphate (dihexadec-9-enoyl, n-C16:1) → Phosphatidylglycerol (dihexadec-9-enoyl, n-C16:1) + Phosphate  (periplasm)

82. Phospholipase A1 (phosphatidylglycerol, n-C16:1) (periplasm)
   H2O + Phosphatidylglycerol (dihexadec-9-enoyl, n-C16:1) → 2-Acyl-sn-glycero-3-phosphoglycerol (n-C16:1) + H+ + Hexadecenoate (n-C16:1)  (periplasm)
   Genes: WP_011137992.1

83. Phospholipase A2 (phosphatidylglycerol, n-C16:1) (periplasm)
   H2O + Phosphatidylglycerol (dihexadec-9-enoyl, n-C16:1) → 1-Acyl-sn-glycero-3-phosphoglycerol (n-C16:1) + H+ + Hexadecenoate (n-C16:1)  (periplasm)
   Genes: WP_011137992.1

84. Lysophospholipase L1 (2-acylglycerophosphoglycerol, n-C16:1) (periplasm)
   1-Acyl-sn-glycero-3-phosphoglycerol (n-C16:1) + H2O → Glycerophosphoglycerol + H+ + Hexadecenoate (n-C16:1)  (periplasm)

85. Phosphatidylglycerol phosphate phosphatase (periplasm, n-C18:0), EC 3.1.3.27
   H2O + Phosphatidylglycerophosphate (dioctadecanoyl, n-C18:0) → Phosphatidylglycerol (dioctadecanoyl, n-C18:0) + Phosphate  (periplasm)

86. Phosphatidylglycerol phosphate phosphatase (periplasm, n-C18:1), EC 3.1.3.27
   H2O + Phosphatidylglycerophosphate (dioctadec-11-enoyl, n-C18:1) → Phosphatidylglycerol (dioctadec-11-enoyl, n-C18:1) + Phosphate  (periplasm)

87. Phospholipase A1 (phosphatidylethanolamine, n-C12:0) (periplasm)
   H2O + Phosphatidylethanolamine (didodecanoyl, n-C12:0) → 2-Acyl-sn-glycero-3-phosphoethanolamine (n-C12:0) + Dodecanoate (n-C12:0) + H+  (periplasm)
   Genes: WP_011137992.1

88. Phospholipase A1 (phosphatidylethanolamine, n-C14:0) (periplasm)
   H2O + Phosphatidylethanolamine (ditetradecanoyl, n-C14:0) → 2-Acyl-sn-glycero-3-phosphoethanolamine (n-C14:0) + H+ + Tetradecanoate (n-C14:0)  (periplasm)
   Genes: WP_011137992.1

89. Phospholipase A1 (phosphatidylethanolamine, n-C14:1) (periplasm)
   H2O + Phosphatidylethanolamine (ditetradec-7-enoyl, n-C14:1) → 2-Acyl-sn-glycero-3-phosphoethanolamine (n-C14:1) + H+ + Tetradecenoate (n-C14:1)  (periplasm)
   Genes: WP_011137992.1

90. Phospholipase A1 (phosphatidylethanolamine, n-C16:0) (periplasm), EC 3.1.1.32
   H2O + Phosphatidylethanolamine (dihexadecanoyl, n-C16:0) → 2-Acyl-sn-glycero-3-phosphoethanolamine (n-C16:0) + H+ + Hexadecanoate (n-C16:0)  (periplasm)
   Genes: WP_011137992.1

91. Phospholipase A1 (phosphatidylethanolamine, n-C16:1) (periplasm)
   H2O + Phosphatidylethanolamine (dihexadec-9enoyl, n-C16:1) → 2-Acyl-sn-glycero-3-phosphoethanolamine (n-C16:1) + H+ + Hexadecenoate (n-C16:1)  (periplasm)
   Genes: WP_011137992.1

92. Phospholipase A1 (phosphatidylethanolamine, n-C18:0) (periplasm), EC 3.1.1.32
   H2O + Phosphatidylethanolamine (dioctadecanoyl, n-C18:0) → 2-Acyl-sn-glycero-3-phosphoethanolamine (n-C18:0) + H+ + Octadecanoate (n-C18:0)  (periplasm)
   Genes: WP_011137992.1

93. Phospholipase A1 (phosphatidylethanolamine, n-C18:1) (periplasm)
   H2O + Phosphatidylethanolamine (dioctadec-11-enoyl, n-C18:1) → 2-Acyl-sn-glycero-3-phosphoethanolamine (n-C18:1) + H+ + Octadecenoate (n-C18:1)  (periplasm)
   Genes: WP_011137992.1

94. Phospholipase A1 (phosphatidylglycerol, n-C14:1) (periplasm)
   H2O + Phosphatidylglycerol (ditetradec-7-enoyl, n-C14:1) → 2-Acyl-sn-glycero-3-phosphoglycerol (n-C14:1) + H+ + Tetradecenoate (n-C14:1)  (periplasm)
   Genes: WP_011137992.1

95. Phospholipase A1 (phosphatidylglycerol, n-C16:0) (periplasm)
   H2O + Phosphatidylglycerol (dihexadecanoyl, n-C16:0) → 2-Acyl-sn-glycero-3-phosphoglycerol (n-C16:0) + H+ + Hexadecanoate (n-C16:0)  (periplasm)
   Genes: WP_011137992.1

96. Phospholipase A2 (phosphatidate, n-C12:0) (periplasm), EC 3.1.1.4
   H2O + 1,2-didodecanoyl-sn-glycerol 3-phosphate → 1-dodecanoyl-sn-glycerol 3-phosphate + Dodecanoate (n-C12:0) + H+  (periplasm)
   Genes: WP_011137992.1

97. Lysophospholipase L1 (2-acylglycerophosphotidate, n-C12:0) (periplasm), EC 3.1.1.5
   1-dodecanoyl-sn-glycerol 3-phosphate + H2O → Dodecanoate (n-C12:0) + Glycerol 3-phosphate + H+  (periplasm)

98. Phospholipase A2 (phosphatidate, n-C14:1) (periplasm), EC 3.1.1.4
   H2O + 1,2-ditetradec-7-enoyl-sn-glycerol 3-phosphate → 1-tetradec-7-enoyl-sn-glycerol 3-phosphate + H+ + Tetradecenoate (n-C14:1)  (periplasm)
   Genes: WP_011137992.1

99. Lysophospholipase L1 (2-acylglycerophosphotidate, n-C14:1) (periplasm), EC 3.1.1.5
   1-tetradec-7-enoyl-sn-glycerol 3-phosphate + H2O → Glycerol 3-phosphate + H+ + Tetradecenoate (n-C14:1)  (periplasm)

100. Phospholipase A2 (phosphatidate, n-C16:0) (periplasm), EC 3.1.1.4
   H2O + 1,2-dihexadecanoyl-sn-glycerol 3-phosphate → 1-hexadecanoyl-sn-glycerol 3-phosphate + H+ + Hexadecanoate (n-C16:0)  (periplasm)
   Genes: WP_011137992.1

101. Lysophospholipase L1 (2-acylglycerophosphotidate, n-C16:0) (periplasm), EC 3.1.1.5
   1-hexadecanoyl-sn-glycerol 3-phosphate + H2O → Glycerol 3-phosphate + H+ + Hexadecanoate (n-C16:0)  (periplasm)

102. Phospholipase A2 (phosphatidate, n-C16:1) (periplasm)
   H2O + 1,2-dihexadec-9-enoyl-sn-glycerol 3-phosphate → 1-hexadec-9-enoyl-sn-glycerol 3-phosphate + H+ + Hexadecenoate (n-C16:1)  (periplasm)
   Genes: WP_011137992.1

103. Lysophospholipase L1 (2-acylglycerophosphotidate, n-C16:1) (periplasm)
   1-hexadec-9-enoyl-sn-glycerol 3-phosphate + H2O → Glycerol 3-phosphate + H+ + Hexadecenoate (n-C16:1)  (periplasm)

104. Sulfite reductase
   5 H+ + 3 NADH + Sulfite → 3 H2O + Hydrogen sulfide + 3 NAD+  (cytosol)

Subsystem: Glycerophospholipid metabolism